L-isoleucine biosynthesis IV in Chlorella ohadii
Subsystem of Chlorella Ohadii GEM (fayazsoleymani/c_ohadii_GEM), a genome-scale metabolic model of Chlorella ohadii. It holds 3 reactions and 6 genes.
The model file names no subsystems; reactions are grouped by the subsystem or pathway that their identifiers have in BiGG, VMH, KEGG or MetaCyc, so a group may be only a fragment of its pathway.

1. 2,3-dihydroxy-3-methylvalerate hydro-lyase;dihydroxy-acid dehydratase;(R)-2,3-dihydroxy-3-methylpentanoate dehydratase, EC 4.2.1.9
   (R)-2,3-dihydroxy-3-methylpentanoate [chloroplast] + 2.16801e-05 prot_KAI7836238.1 [0] -> H2O [chloroplast] + (S)-3-methyl-2-oxopentanoate [chloroplast]
   Genes: KAI7844047.1

2. L-isoleucine:2-oxoglutarate aminotransferase;branched-chain-amino-acid aminotransferase;isoleucine transaminase, EC 2.6.1.42
   (S)-3-methyl-2-oxopentanoate + L-glutamate -> 2-oxoglutarate + L-isoleucine  (cytoplasm)
   Genes: KAI7843526.1 or KAI7837354.1

3. pyruvate:2-oxobutanoate acetaldehydetransferase (decarboxylating);acetohydroxybutanoate synthase;(S)-2-aceto-2-hydroxybutanoate synthase, EC 2.2.1.6
   H+ [chloroplast] + pyruvate [chloroplast] + 2-oxobutanoate [chloroplast] -> pmet_ACETOOHBUTSYN-RXN [0]
   Genes: KAI7837666.1 and KAI7837667.1 and KAI7844557.1 Closed in the default model.

Genes: KAI7844047.1, KAI7843526.1, KAI7837354.1, KAI7837666.1, KAI7837667.1, KAI7844557.1